LOC101493740 targets
Cicer arietinum, PlantRegMap

Product: protein indeterminate-domain 4, chloroplastic
Method: promoter scan with the factor's binding motif, no further support

Genes with the motif in their promoter (697):
LOC101490206, LOC101496105, LOC101510451, LOC105853137, LOC101496111, LOC105851581, LOC101500851, LOC101512828, LOC101495833, LOC101494930, LOC101499853, LOC101507577, LOC101509815, LOC101512710, LOC101505952, LOC101515586, LOC105851488, LOC101502287, LOC101513907, LOC101502487, LOC101512288, LOC101489173, LOC101493681, LOC101498669, LOC101507672,
LOC101512454, LOC101500527, LOC105851092, LOC105851166, LOC101506680, TRNAK-UUU, LOC101495860, LOC101497587, LOC101508085, LOC101504824, LOC101501549, LOC105852116, LOC101492873, LOC101510923, LOC101491964, LOC101511755, LOC101511677, LOC101509130, LOC101506300, LOC101510639, LOC105852027, LOC101515305, LOC101498094, LOC101505176, LOC101490103,
LOC101500541, LOC101491353, LOC101497731, LOC101507392, LOC101509116, LOC101515135, LOC101511827, LOC101490699, LOC105852312, LOC101512885, LOC101490881, LOC101500178, LOC101496789, LOC101515274, LOC101497244, LOC101498346, LOC101511915, LOC105852454, LOC101505794, LOC101506047, LOC101488892, LOC105851355, LOC101495754, LOC101488297, LOC101503185,
LOC101515079, LOC101499648, LOC101512215, LOC105852192, LOC101494477, LOC101493240, LOC101489006, LOC101512502, LOC101512935, LOC101495466, LOC101503931, LOC101499508, LOC101509199, LOC101496442, LOC101498847, LOC101502818, LOC101509980, LOC101515147, LOC101495936, LOC101495343, LOC101511826, LOC101492571, LOC101507432, LOC101503479, LOC101508309,
LOC101505240, LOC101489877, LOC101502316, LOC101492865, LOC101511979, LOC101501183, LOC101490817, LOC101495674, LOC101505274, LOC101507364, LOC101495219, LOC101502950, LOC101503133, LOC101513230, LOC101505992, LOC101509428, LOC101489076, LOC101499370, LOC105851671, LOC105852407, LOC101490252, LOC101499627, LOC101488633, LOC101511140, LOC101511769,
LOC101502541, LOC101499126, LOC101492405, LOC105852265, LOC101496674, LOC101497373, LOC101511757, LOC101505058, LOC101502478, LOC101490864, LOC101513747, LOC101491615, LOC101495443, LOC101512201, LOC101513319, LOC101513437, LOC101510572, LOC101508485, LOC101510061, LOC101491858, LOC101505947, LOC101515234, LOC101497080, LOC101512760, LOC101502346,
LOC101488870, LOC101497656, LOC101498156, LOC101490236, LOC101490830, LOC101494166, LOC101508445, LOC101501202, LOC101488777, LOC101506044, LOC101489670, LOC101506642, LOC101510176, LOC101501671, LOC101512861, LOC101511605, LOC101495478, LOC101491380, LOC101492207, LOC101491350, LOC101509658, LOC101510830, LOC101506715, LOC101493984, LOC101502507,
LOC101489336, LOC101502678, LOC101510670, LOC105852175, LOC101506174, LOC101513514, LOC101501371, LOC101497379, LOC101513188, LOC101492707, LOC101515252, LOC101509080, LOC101505514, LOC105851943, LOC101497995, LOC101515728, LOC101513741, LOC101508836, LOC101495981, LOC101493673, LOC101506111, LOC101510758, LOC101509404, LOC101492922, LOC101507039,
LOC101508415, LOC101510002, LOC101503951, LOC101510994, LOC101499157, LOC101494469, LOC101498784, LOC101502566, LOC101490782, LOC101494752, LOC101511846, LOC101491706, LOC101514449, LOC101503756, LOC101503430, LOC101505684, LOC101509755, LOC101502679, LOC101491849, LOC101502635, LOC101503492, LOC101494110, LOC101500523, LOC101491148, LOC101506599,
LOC101490898, LOC101505738, LOC101512995, LOC101514466, LOC101498192, LOC101502448, LOC101512235, LOC101514366, LOC105852955, LOC101498907, TRNAN-GUU, LOC101501424, LOC101493723, LOC101515421, LOC101497506, LOC101508569, LOC101507909, LOC101489444, LOC101491115, LOC101504362, LOC101507462, LOC101509729, LOC101490311, LOC101501597, LOC101490606,
LOC105852219, LOC101510087, LOC101514163, LOC101514816, LOC101501035, LOC101510821, LOC101506854, LOC101496827, LOC101510264, LOC101508795, LOC101501301, LOC105852677, LOC101493410, LOC101507855, LOC101503916, LOC101502636, LOC101491202, LOC101496888, LOC101496566, LOC101500519, TRNAG-GCC, LOC101498873, LOC101492593, LOC101506650, LOC101511064,
LOC101499836, LOC101515433, LOC101503709, UGT73AB1, LOC101494508, LOC105853029, LOC101497982, LOC101505020, LOC101505010, LOC101510913, LOC101488822, LOC101506303, LOC101495647, LOC101497013, LOC101514408, LOC101510057, LOC101511699, LOC101513581, LOC101503542, LOC101509506, LOC105853057, LOC101515310, LOC101493883, LOC101494386, LOC101492534,
LOC101498636, LOC101491041, TRNAA-UGC, LOC101497987, LOC101492092, LOC101495325, LOC101490056, LOC101514697, LOC101507550, LOC101515687, LOC101512493, LOC101495541, LOC101509530, LOC101510559, LOC101509003, LOC101502550, LOC101511411, LOC101509652, LOC101511624, LOC101515284, LOC101512600, LOC101494834, LOC101494215, LOC101494359, LOC101507406,
LOC101497480, LOC101492680, LOC101498323, LOC105851420, LOC101499296, LOC101494988, LOC101515583, LOC101490788, LOC101515273, LOC101502371, LOC101512387, LOC101502585, 275, LOC101511722, LOC101502532, LOC101494509, LOC101494400, LOC101494632, LOC101498453, LOC101492747, LOC101491511, LOC101501538, LOC101512442, LOC101502667, LOC101514124,
LOC101490828, LOC101491467, LOC101492220, LOC105852243, LOC101498795, LOC101511120, LOC101489148, LOC101495842, LOC101514472, LOC101506458, LOC101504949, LOC101490269, LOC101507778, LOC105852346, LOC105852436, LOC101501163, LOC101488845, LOC101488242, LOC101502144, UGT73F6, LOC101507056, LOC101510261, LOC101489487, LOC105851721, LOC101510286,
LOC101514496, LOC101511134, LOC101504295, LOC101514051, LOC101495101, LOC101491056, LOC101509638, LOC101489226, LOC101497668, LOC105851146, LOC101505899, LOC101493866, LOC101502746, LOC101495278, LOC105851869, LOC101497592, LOC101503027, LOC101495688, LOC101489793, LOC101500500, LOC101511225, LOC101504516, LOC101500993, LOC101512886, LOC101495012,
LOC101489229, LOC101494156, LOC101493149, LOC101513483, LOC101506814, LOC101503676, LOC101514613, LOC101508065, LOC101492463, LOC101506306, LOC101506181, LOC101498818, LOC101497724, LOC101494541, LOC101515248, LOC101506221, LOC105853107, LOC101493834, LOC101514661, LOC105852437, LOC101509435, LOC101511040, LOC101505694, LOC105851903, LOC101490645,
LOC101504586, LOC105851402, LOC101497322, LOC101502668, LOC101500212, LOC101492988, LOC101488293, LOC101509454, LOC101497665, LOC101492070, LOC101508252, LOC101513764, LOC105851450, LOC101509216, LOC101513619, LOC101500787, LOC101503169, LOC101500879, LOC101509920, LOC101496987, LOC101508386, LOC101509251, LOC101488869, LOC105851791, LOC101511538,
LOC101496659, LOC101488623, LOC105851880, LOC101503114, LOC105851131, LOC101503418, LOC101515754, LOC101495200, LOC101499221, LOC101503792, LOC105851394, LOC105852539, LOC101489472, LOC101509831, LOC101504567, LOC101488684, LOC105852612, LOC101499611, LOC101491368, LOC101489797, LOC101506888, LOC101513139, LOC101501707, LOC101512455, LOC101499911,
LOC101497049, LOC101511038, LOC101508451, LOC101507422, LOC101503057, LOC101495586, LOC105851318, LOC101513705, LOC101490358, LOC101501995, LOC101510104, LOC101506085, LOC101496241, LOC101509179, LOC101498275, LOC101504083, LOC101506406, LOC101514389, LOC101510353, LOC101509869, LOC101500803, LOC105851655, LOC101500463, LOC101511783, LOC101508518,
LOC101493415, LOC101514424, LOC101490366, LOC105851335, LOC101492247, LOC101504153, LOC101501382, LOC101494800, LOC101505585, LOC101504608, LOC101494023, LOC105852632, LOC101506607, LOC101514776, LOC101514303, LOC101514881, LOC101505186, LOC105852307, LOC101492335, LOC101491695, LOC101496453, LOC101489017, LOC101510535, LOC105852398, LOC101505811,
LOC101488915, LOC101500329, LOC101490579, LOC101513660, LOC101513369, LOC105853028, LOC101500258, LOC101510503, LOC101491945, LOC101502432, LOC101488991, LOC101507783, LOC101490448, LOC101494699, LOC101496821, LOC101504324, LOC101502134, LOC101501651, LOC101507352, LOC101514501, LOC101511702, LOC101491840, LOC101498298, LOC101503340, LOC101489459,
LOC101488359, LOC101491599, LOC101493948, LOC101503013, LOC105853134, LOC101499743, LOC101506214, LOC101514927, LOC101514474, LOC101489051, LOC105851559, LOC101497823, LOC101495222, LOC101497264, LOC105851379, LOC101489557, LOC105853095, LOC101499011, LOC101495260, LOC101493016, LOC101499018, LOC101511232, LOC101490036, LOC101505198, LOC101500886,
LOC101501795, LOC101493275, LOC101508910, LOC101490583, LOC101498495, LOC101500007, LOC101494741, LOC101504047, LOC101492812, LOC101502056, LOC101494237, LOC101503450, LOC101491917, LOC101514827, LOC101507635, LOC101495742, LOC101490874, LOC101505965, LOC101505418, LOC105852899, LOC101510651, LOC101499745, LOC101496353, LOC101488736, LOC101513791,
LOC101490183, LOC101506573, LOC101494854, LOC101506677, LOC101502170, LOC101501156, LOC105851422, LOC101495837, LOC101493986, LOC101515492, LOC101500211, LOC101504056, LOC101508032, LOC101508339, LOC101501153, LOC101510171, LOC101488748, LOC101507596, LOC105852521, LOC101492163, LOC101502198, LOC101501422, LOC101504367, LOC101491841, LOC101512178,
LOC101512534, LOC105852034, LOC101506595, LOC101493210, LOC101502574, LOC101490565, LOC101490151, LOC101514616, LOC101496072, LOC101493629, LOC101493122, LOC101489480, LOC101514958, LOC101515289, LOC101509308, LOC101493330, LOC101490226, LOC101489930, LOC101502235, LOC101500995, LOC101507186, LOC101501870, LOC101507048, LOC101515341, LOC101499476,
LOC101490199, LOC101514841, LOC101504772, LOC101513528, LOC101495870, LOC101506351, LOC101509494, LOC101505362, LOC101492486, LOC101499628, LOC101504569, LOC101501077, LOC101514381, TRNAR-CCG, LOC101505696, LOC101492112, LOC101489978, LOC101499980, LOC101504673, LOC101488412, LOC101506947, LOC101502687, LOC101502996, TRNAC-GCA, LOC105851740,
LOC101496436, LOC101508885, LOC101515514, LOC101498622, LOC101509624, LOC101493483, LOC101493436, LOC105853010, LOC101490193, LOC101489818, LOC101515318, LOC101507347, LOC101498967, LOC101495746, LOC101497795, LOC101497238, LOC101514813, LOC105852330, LOC101507662, LOC101500299, LOC101510922, LOC101505795
